Glycine biosynthesis in Rhizobium metallidurans

Class: Amino-acid biosynthesis. Proteins placed by automatic annotation (unreviewed entries).

Sub-pathway: glycine from L-serine
Step 1 of 1: glycine hydroxymethyltransferase (EC 2.1.2.1). Genes: glyA (GGQ67_001554, A0A7W6CMS0)
  (6R)-5,10-methylene-5,6,7,8-tetrahydrofolate + glycine + H2O = (6S)-5,6,7,8-tetrahydrofolate + L-serine [RHEA:15481]
